DNA replication in Brachybacterium phenoliresistens

Class: Genetic information processing. Proteins placed by automatic annotation (unreviewed entries).

Member: ribonucleoside-diphosphate reductase (EC 1.17.4.1). Genes: BF93_17945 (Z9JRT0), BF93_17890 (Z9JS98)
  a 2'-deoxyribonucleoside 5'-diphosphate + [thioredoxin]-disulfide + H2O = a ribonucleoside 5'-diphosphate + [thioredoxin]-dithiol [RHEA:23252]
